# Phenylalanine, tyrosine and tryptophan biosynthesis - Homarus americanus (American lobster)
KEGG pathway hame00400
Organism: Homarus americanus (American lobster) (Eukaryotes > Animals > other Arthropods > Crustaceans)
The steps and any description are KEGG's general ones. This genome's genes are matched to them by orthology.
Class: Metabolism > Amino acid metabolism

## Reactions
  Phenylpyruvate <=> L-Phenylalanine. L-Phenylalanine + 2-Oxoglutarate <=> Phenylpyruvate + L-Glutamate (R00694, EC 2.6.1.1, 2.6.1.5). Catalysed by tyrosine aminotransferase: 121859416; aspartate aminotransferase, cytoplasmic: Got1 (121870804); aspartate aminotransferase, mitochondrial: Got2 (121872056).
  3-(4-Hydroxyphenyl)pyruvate <=> L-Tyrosine. L-Tyrosine + 2-Oxoglutarate <=> 3-(4-Hydroxyphenyl)pyruvate + L-Glutamate (R00734, EC 2.6.1.1, 2.6.1.5). Catalysed by tyrosine aminotransferase: 121859416; aspartate aminotransferase, cytoplasmic: Got1; aspartate aminotransferase, mitochondrial: Got2.
  L-Phenylalanine => L-Tyrosine. Tetrahydrobiopterin + L-Phenylalanine + Oxygen <=> Dihydrobiopterin + L-Tyrosine + H2O (R01795, EC 1.14.16.1). Catalysed by phenylalanine-4-hydroxylase: 121868518.
